Organism: Mycolicibacterium chubuense NBB4. Proteins placed by automatic annotation (unreviewed entries).

Sub-pathway: acetyl-CoA from acetate
Step 1 of 2: acetate kinase (EC 2.7.2.1). Genes: ackA (Mycch_0473, I4BDD6)
  acetate + ATP = acetyl phosphate + ADP [RHEA:11352]
Step 2 of 2: phosphate acetyltransferase (EC 2.3.1.8). Genes: Mycch_0472 (I4BDD5)
  acetyl-CoA + phosphate = acetyl phosphate + CoA [RHEA:19521]

Pathway: acetyl-CoA biosynthesis (metabolic intermediate biosynthesis) in Mycolicibacterium chubuense NBB4.
